Organism: Alkalisalibacterium limincola. Proteins placed by automatic annotation (unreviewed entries).

Sub-pathway: glycine from L-threonine
Step 1 of 2: L-threonine 3-dehydrogenase (EC 1.1.1.103). Genes: tdh (FU658_13610, A0A5C8KH49)
  L-threonine + NAD(+) = (2S)-2-amino-3-oxobutanoate + NADH + H(+) [RHEA:13161]
Step 2 of 2: glycine C-acetyltransferase (EC 2.3.1.29). Genes: kbl (FU658_13625, A0A5C8KG58)
  glycine + acetyl-CoA = (2S)-2-amino-3-oxobutanoate + CoA [RHEA:20736]

Pathway: L-threonine degradation via oxydo-reductase pathway (amino-acid degradation) in Alkalisalibacterium limincola.
